7-cyano-7-deazaguanine biosynthesis in Streptomyces turgidiscabies Car8

Class: Purine metabolism. Proteins placed by automatic annotation (unreviewed entries).

Member: 6-carboxytetrahydropterin synthase (EC 4.1.2.50). Genes: STRTUCAR8_08976 (L7FJ05)
  7,8-dihydroneopterin 3'-triphosphate + H2O = 6-carboxy-5,6,7,8-tetrahydropterin + triphosphate + acetaldehyde + 2 H(+) [RHEA:27966]
